Organism: Streptomyces azureus. Proteins placed by automatic annotation (unreviewed entries).

Member: coproporphyrinogen III oxidase (coproporphyrin-forming) (EC 1.3.3.15). Genes: SAZU_3470 (A0A0K8PL84)
  coproporphyrinogen III + 3 O2 = coproporphyrin III + 3 H2O2 [RHEA:43436]
Member: coproporphyrin ferrochelatase (EC 4.99.1.9). Genes: cpfC (SAZU_3012, A0A0K8PJY2)
  Fe-coproporphyrin III + 2 H(+) = coproporphyrin III + Fe(2+) [RHEA:49572]

Pathway: protoheme biosynthesis (porphyrin-containing compound metabolism) in Streptomyces azureus.
